MapMan bin: Multi-process regulation > TOR (Target Of Rapamycin) signalling > TORC complex
Species: Asparagus officinalis
Database: MapMan bin assignment (PLAZA 5.0)
Identifier: 27.10.1
Parent bin: Multi-process regulation > TOR (Target Of Rapamycin) signalling
Child terms with annotated genes: Multi-process regulation > TOR (Target Of Rapamycin) signalling > TORC complex > phosphatidylinositol kinase component TOR (2); Multi-process regulation > TOR (Target Of Rapamycin) signalling > TORC complex > regulatory component RAPTOR (2); Multi-process regulation > TOR (Target Of Rapamycin) signalling > TORC complex > regulatory component LST8 (1)

Multi-process regulation > TOR (Target Of Rapamycin) signalling > TORC complex > phosphatidylinositol kinase component TOR (2):
- evm.TU.AsparagusV1_03.1646.V1.1
- evm.TU.AsparagusV1_03.1647.V1.1

Multi-process regulation > TOR (Target Of Rapamycin) signalling > TORC complex > regulatory component RAPTOR (2):
evm.TU.AsparagusV1_02.299.V1.1 evm.TU.AsparagusV1_08.3377.V1.1

Multi-process regulation > TOR (Target Of Rapamycin) signalling > TORC complex > regulatory component LST8 (1):
evm.TU.AsparagusV1_07.194.V1.1
